Pathway: Glycosphingolipid biosynthesis - globo and isoglobo series - Bicyclus anynana (squinting bush brown)
KEGG pathway bany00603
Organism: Bicyclus anynana (squinting bush brown) (Eukaryotes > Animals > Insects > Lepidoptera)
Projected from a reference pathway through KEGG orthologs, so not all of it need apply to this organism.
Class: Metabolism > Glycan biosynthesis and metabolism

[Reactions]
Globoside => Globotriaosylceramide. H2O + Globoside <=> N-Acetyl-D-galactosamine + Globotriaosylceramide (R05963, EC 3.2.1.52). Catalysed by hexosaminidase: 112047080, Hexo1 (112049569), Hexo2 (112051731).
Globoside => Galactosylgloboside. UDP-D-galactose + Globoside <=> UDP + Galactosylgloboside (R05964, EC 2.4.1.-). Catalysed by beta-1,3-galactosyltransferase 5: 112058399.
Forssman antigen => Globoside. H2O + Forssman antigen <=> N-Acetyl-D-galactosamine + Globoside (R05966, EC 3.2.1.49). Catalysed by alpha-N-acetylgalactosaminidase: 112054114.
